Regulon: LOC_Os11g13840 targets (part 4 of 10)
Species: Oryza sativa Japonica Group
Database: PlantRegMap

Genes with the motif in their promoter, continued:
LOC_Os03g52430 LOC_Os03g52450 LOC_Os03g52475 LOC_Os03g52490 LOC_Os03g52594 LOC_Os03g52620 LOC_Os03g52650 LOC_Os03g52670 LOC_Os03g52680 LOC_Os03g52700 LOC_Os03g52720 LOC_Os03g52750 LOC_Os03g52760 LOC_Os03g52780 LOC_Os03g52794 LOC_Os03g52840 LOC_Os03g52850 LOC_Os03g52890 LOC_Os03g52910 LOC_Os03g52920 LOC_Os03g52940 LOC_Os03g52960 LOC_Os03g52970 LOC_Os03g52980 LOC_Os03g53000
LOC_Os03g53010 LOC_Os03g53080 LOC_Os03g53140 LOC_Os03g53220 LOC_Os03g53240 LOC_Os03g53260 LOC_Os03g53270 LOC_Os03g53280 LOC_Os03g53320 LOC_Os03g53350 LOC_Os03g53430 LOC_Os03g53440 LOC_Os03g53470 LOC_Os03g53500 LOC_Os03g53510 LOC_Os03g53620 LOC_Os03g53630 LOC_Os03g53680 LOC_Os03g53720 LOC_Os03g53730 LOC_Os03g53740 LOC_Os03g53760 LOC_Os03g53770 LOC_Os03g53780 LOC_Os03g53820
LOC_Os03g53845 LOC_Os03g53880 LOC_Os03g53890 LOC_Os03g53920 LOC_Os03g53970 LOC_Os03g54020 LOC_Os03g54030 LOC_Os03g54070 LOC_Os03g54084 LOC_Os03g54160 LOC_Os03g54170 LOC_Os03g54190 LOC_Os03g54220 LOC_Os03g54230 LOC_Os03g54240 LOC_Os03g54860 LOC_Os03g54880 LOC_Os03g54890 LOC_Os03g54910 LOC_Os03g54930 LOC_Os03g54950 LOC_Os03g54990 LOC_Os03g55000 LOC_Os03g55014 LOC_Os03g55030
LOC_Os03g55090 LOC_Os03g55100 LOC_Os03g55130 LOC_Os03g55140 LOC_Os03g55150 LOC_Os03g55200 LOC_Os03g55240 LOC_Os03g55260 LOC_Os03g55300 LOC_Os03g55330 LOC_Os03g55340 LOC_Os03g55470 LOC_Os03g55480 LOC_Os03g55540 LOC_Os03g55600 LOC_Os03g55660 LOC_Os03g55670 LOC_Os03g55704 LOC_Os03g55730 LOC_Os03g55760 LOC_Os03g55784 LOC_Os03g55810 LOC_Os03g55820 LOC_Os03g55870 LOC_Os03g55880
LOC_Os03g55920 LOC_Os03g55940 LOC_Os03g56050 LOC_Os03g56080 LOC_Os03g56090 LOC_Os03g56140 LOC_Os03g56234 LOC_Os03g56241 LOC_Os03g56250 LOC_Os03g56260 LOC_Os03g56280 LOC_Os03g56300 LOC_Os03g56320 LOC_Os03g56350 LOC_Os03g56360 LOC_Os03g56370 LOC_Os03g56390 LOC_Os03g56400 LOC_Os03g56440 LOC_Os03g56450 LOC_Os03g56480 LOC_Os03g56490 LOC_Os03g56590 LOC_Os03g56610 LOC_Os03g56620
LOC_Os03g56670 LOC_Os03g56690 LOC_Os03g56730 LOC_Os03g56740 LOC_Os03g56750 LOC_Os03g56781 LOC_Os03g56782 LOC_Os03g56800 LOC_Os03g56830 LOC_Os03g56950 LOC_Os03g56974 LOC_Os03g56980 LOC_Os03g56990 LOC_Os03g57000 LOC_Os03g57010 LOC_Os03g57040 LOC_Os03g57060 LOC_Os03g57070 LOC_Os03g57080 LOC_Os03g57090 LOC_Os03g57100 LOC_Os03g57130 LOC_Os03g57145 LOC_Os03g57170 LOC_Os03g57180
LOC_Os03g57190 LOC_Os03g57210 LOC_Os03g57270 LOC_Os03g57290 LOC_Os03g57300 LOC_Os03g57349 LOC_Os03g57400 LOC_Os03g57510 LOC_Os03g57520 LOC_Os03g57530 LOC_Os03g57540 LOC_Os03g57545 LOC_Os03g57620 LOC_Os03g57660 LOC_Os03g57680 LOC_Os03g57690 LOC_Os03g57730 LOC_Os03g57740 LOC_Os03g57750 LOC_Os03g57830 LOC_Os03g57870 LOC_Os03g57880 LOC_Os03g57920 LOC_Os03g57930 LOC_Os03g57950
LOC_Os03g57980 LOC_Os03g58020 LOC_Os03g58050 LOC_Os03g58070 LOC_Os03g58120 LOC_Os03g58130 LOC_Os03g58140 LOC_Os03g58170 LOC_Os03g58180 LOC_Os03g58204 LOC_Os03g58240 LOC_Os03g58260 LOC_Os03g58270 LOC_Os03g58280 LOC_Os03g58320 LOC_Os03g58350 LOC_Os03g58390 LOC_Os03g58410 LOC_Os03g58430 LOC_Os03g58500 LOC_Os03g58510 LOC_Os03g58520 LOC_Os03g58530 LOC_Os03g58580 LOC_Os03g58590
LOC_Os03g58640 LOC_Os03g58650 LOC_Os03g58670 LOC_Os03g58690 LOC_Os03g58710 LOC_Os03g58720 LOC_Os03g58740 LOC_Os03g58750 LOC_Os03g58764 LOC_Os03g58780 LOC_Os03g58810 LOC_Os03g58870 LOC_Os03g58900 LOC_Os03g58910 LOC_Os03g58920 LOC_Os03g58930 LOC_Os03g59010 LOC_Os03g59020 LOC_Os03g59030 LOC_Os03g59040 LOC_Os03g59060 LOC_Os03g59140 LOC_Os03g59190 LOC_Os03g59250 LOC_Os03g59310
LOC_Os03g59370 LOC_Os03g59400 LOC_Os03g59440 LOC_Os03g59460 LOC_Os03g59480 LOC_Os03g59510 LOC_Os03g59520 LOC_Os03g59530 LOC_Os03g59540 LOC_Os03g59550 LOC_Os03g59560 LOC_Os03g59610 LOC_Os03g59630 LOC_Os03g59650 LOC_Os03g59670 LOC_Os03g59700 LOC_Os03g59710 LOC_Os03g59720 LOC_Os03g59730 LOC_Os03g59754 LOC_Os03g59860 LOC_Os03g59880 LOC_Os03g59930 LOC_Os03g59950 LOC_Os03g59990
LOC_Os03g60020 LOC_Os03g60100 LOC_Os03g60180 LOC_Os03g60240 LOC_Os03g60260 LOC_Os03g60300 LOC_Os03g60360 LOC_Os03g60380 LOC_Os03g60400 LOC_Os03g60440 LOC_Os03g60520 LOC_Os03g60530 LOC_Os03g60550 LOC_Os03g60560 LOC_Os03g60630 LOC_Os03g60660 LOC_Os03g60670 LOC_Os03g60730 LOC_Os03g60740 LOC_Os03g60750 LOC_Os03g60760 LOC_Os03g60780 LOC_Os03g60800 LOC_Os03g60880 LOC_Os03g60910
LOC_Os03g60920 LOC_Os03g60930 LOC_Os03g60939 LOC_Os03g60960 LOC_Os03g60992 LOC_Os03g61019 LOC_Os03g61090 LOC_Os03g61100 LOC_Os03g61130 LOC_Os03g61140 LOC_Os03g61190 LOC_Os03g61210 LOC_Os03g61240 LOC_Os03g61249 LOC_Os03g61270 LOC_Os03g61290 LOC_Os03g61319 LOC_Os03g61330 LOC_Os03g61340 LOC_Os03g61360 LOC_Os03g61390 LOC_Os03g61470 LOC_Os03g61480 LOC_Os03g61490 LOC_Os03g61510
LOC_Os03g61530 LOC_Os03g61540 LOC_Os03g61550 LOC_Os03g61600 LOC_Os03g61610 LOC_Os03g61690 LOC_Os03g61700 LOC_Os03g61730 LOC_Os03g61750 LOC_Os03g61790 LOC_Os03g61800 LOC_Os03g61840 LOC_Os03g61890 LOC_Os03g61960 LOC_Os03g61970 LOC_Os03g62040 LOC_Os03g62070 LOC_Os03g62100 LOC_Os03g62110 LOC_Os03g62160 LOC_Os03g62170 LOC_Os03g62200 LOC_Os03g62210 LOC_Os03g62250 LOC_Os03g62260
LOC_Os03g62360 LOC_Os03g62400 LOC_Os03g62410 LOC_Os03g62420 LOC_Os03g62490 LOC_Os03g62530 LOC_Os03g62630 LOC_Os03g62680 LOC_Os03g62690 LOC_Os03g62700 LOC_Os03g62720 LOC_Os03g62730 LOC_Os03g62750 LOC_Os03g62760 LOC_Os03g62770 LOC_Os03g62780 LOC_Os03g62840 LOC_Os03g62850 LOC_Os03g62860 LOC_Os03g62870 LOC_Os03g62920 LOC_Os03g62950 LOC_Os03g63040 LOC_Os03g63074 LOC_Os03g63160
LOC_Os03g63170 LOC_Os03g63210 LOC_Os03g63250 LOC_Os03g63260 LOC_Os03g63280 LOC_Os03g63290 LOC_Os03g63300 LOC_Os03g63320 LOC_Os03g63330 LOC_Os03g63380 LOC_Os03g63390 LOC_Os03g63400 LOC_Os03g63410 LOC_Os03g63420 LOC_Os03g63440 LOC_Os03g63490 LOC_Os03g63500 LOC_Os03g63540 LOC_Os03g63550 LOC_Os03g63554 LOC_Os03g63580 LOC_Os03g63590 LOC_Os03g63640 LOC_Os03g63660 LOC_Os03g63690
LOC_Os03g63700 LOC_Os03g63720 LOC_Os03g63730 LOC_Os03g63800 LOC_Os03g63820 LOC_Os03g63860 LOC_Os03g63910 LOC_Os03g63999 LOC_Os03g64080 LOC_Os03g64140 LOC_Os03g64150 LOC_Os03g64190 LOC_Os03g64350 LOC_Os03g64360 LOC_Os03g64370 LOC_Os03g64390 LOC_Os03g64415 LOC_Os03g64420 LOC_Os04g01010 LOC_Os04g01020 LOC_Os04g01030 LOC_Os04g01110 LOC_Os04g01130 LOC_Os04g01150 LOC_Os04g01240
LOC_Os04g01280 LOC_Os04g01290 LOC_Os04g01330 LOC_Os04g01439 LOC_Os04g01480 LOC_Os04g01520 LOC_Os04g01570 LOC_Os04g01600 LOC_Os04g01610 LOC_Os04g01640 LOC_Os04g01830 LOC_Os04g01920 LOC_Os04g01950 LOC_Os04g01970 LOC_Os04g01980 LOC_Os04g01990 LOC_Os04g02040 LOC_Os04g02100 LOC_Os04g02160 LOC_Os04g02230 LOC_Os04g02310 LOC_Os04g02330 LOC_Os04g02340 LOC_Os04g02360 LOC_Os04g02400
LOC_Os04g02470 LOC_Os04g02480 LOC_Os04g02590 LOC_Os04g02610 LOC_Os04g02650 LOC_Os04g02660 LOC_Os04g02670 LOC_Os04g02680 LOC_Os04g02690 LOC_Os04g02700 LOC_Os04g02730 LOC_Os04g02840 LOC_Os04g02850 LOC_Os04g02940 LOC_Os04g03000 LOC_Os04g03220 LOC_Os04g03240 LOC_Os04g03250 LOC_Os04g03320 LOC_Os04g03360 LOC_Os04g03450 LOC_Os04g03510 LOC_Os04g03530 LOC_Os04g03600 LOC_Os04g03680
LOC_Os04g03860 LOC_Os04g03880 LOC_Os04g03884 LOC_Os04g03910 LOC_Os04g04000 LOC_Os04g04020 LOC_Os04g04030 LOC_Os04g04070 LOC_Os04g04120 LOC_Os04g04140 LOC_Os04g04180 LOC_Os04g04200 LOC_Os04g04230 LOC_Os04g04240 LOC_Os04g04254 LOC_Os04g04290 LOC_Os04g04300 LOC_Os04g04310 LOC_Os04g04320 LOC_Os04g04380 LOC_Os04g04410 LOC_Os04g04590 LOC_Os04g04620 LOC_Os04g04660 LOC_Os04g04730
LOC_Os04g04740 LOC_Os04g04750 LOC_Os04g04780 LOC_Os04g04930 LOC_Os04g04950 LOC_Os04g04970 LOC_Os04g05020 LOC_Os04g05030 LOC_Os04g05050 LOC_Os04g05060 LOC_Os04g05070 LOC_Os04g05080 LOC_Os04g05120 LOC_Os04g05150 LOC_Os04g05230 LOC_Os04g05250 LOC_Os04g05280 LOC_Os04g05330 LOC_Os04g05340 LOC_Os04g05370 LOC_Os04g05410 LOC_Os04g05420 LOC_Os04g05430 LOC_Os04g05460 LOC_Os04g05530
LOC_Os04g05580 LOC_Os04g05600 LOC_Os04g05630 LOC_Os04g05640 LOC_Os04g05710 LOC_Os04g05720 LOC_Os04g05840 LOC_Os04g05860 LOC_Os04g05870 LOC_Os04g05880 LOC_Os04g05910 LOC_Os04g05940 LOC_Os04g05960 LOC_Os04g06000 LOC_Os04g06110 LOC_Os04g06170 LOC_Os04g06220 LOC_Os04g06244 LOC_Os04g06280 LOC_Os04g06360 LOC_Os04g06400 LOC_Os04g06429 LOC_Os04g06560 LOC_Os04g06590 LOC_Os04g06610
LOC_Os04g06640 LOC_Os04g06650 LOC_Os04g06670 LOC_Os04g06734 LOC_Os04g06850 LOC_Os04g06860 LOC_Os04g06870 LOC_Os04g06950 LOC_Os04g06980 LOC_Os04g07010 LOC_Os04g07090 LOC_Os04g07170 LOC_Os04g07230 LOC_Os04g07280 LOC_Os04g07310 LOC_Os04g07330 LOC_Os04g07350 LOC_Os04g07460 LOC_Os04g07470 LOC_Os04g07500 LOC_Os04g07520 LOC_Os04g07540 LOC_Os04g07670 LOC_Os04g07690 LOC_Os04g07720
LOC_Os04g07750 LOC_Os04g07770 LOC_Os04g07808 LOC_Os04g07850 LOC_Os04g07960 LOC_Os04g07970 LOC_Os04g08060 LOC_Os04g08070 LOC_Os04g08110 LOC_Os04g08160 LOC_Os04g08180 LOC_Os04g08210 LOC_Os04g08240 LOC_Os04g08260 LOC_Os04g08300 LOC_Os04g08320 LOC_Os04g08360 LOC_Os04g08460 LOC_Os04g08470 LOC_Os04g08480 LOC_Os04g08530 LOC_Os04g08550 LOC_Os04g08600 LOC_Os04g08650 LOC_Os04g08730
LOC_Os04g08749 LOC_Os04g08792 LOC_Os04g08815 LOC_Os04g08828 LOC_Os04g09310 LOC_Os04g09320 LOC_Os04g09330 LOC_Os04g09360 LOC_Os04g09390 LOC_Os04g09410 LOC_Os04g09450 LOC_Os04g09480 LOC_Os04g09500 LOC_Os04g09520 LOC_Os04g09530 LOC_Os04g09560 LOC_Os04g09590 LOC_Os04g09710 LOC_Os04g09780 LOC_Os04g09790 LOC_Os04g09800 LOC_Os04g09820 LOC_Os04g09830 LOC_Os04g09910 LOC_Os04g10130
LOC_Os04g10140 LOC_Os04g10180 LOC_Os04g10210 LOC_Os04g10219 LOC_Os04g10230 LOC_Os04g10270 LOC_Os04g10340 LOC_Os04g10360 LOC_Os04g10460 LOC_Os04g10470 LOC_Os04g10530 LOC_Os04g10569 LOC_Os04g10600 LOC_Os04g10650 LOC_Os04g10730 LOC_Os04g10780 LOC_Os04g10890 LOC_Os04g11070 LOC_Os04g11090 LOC_Os04g11100 LOC_Os04g11140 LOC_Os04g11170 LOC_Os04g11230 LOC_Os04g11270 LOC_Os04g11330
LOC_Os04g11440 LOC_Os04g11450 LOC_Os04g11470 LOC_Os04g11500 LOC_Os04g11540 LOC_Os04g11590 LOC_Os04g11660 LOC_Os04g11720 LOC_Os04g11750 LOC_Os04g11790 LOC_Os04g11830 LOC_Os04g11860 LOC_Os04g11890 LOC_Os04g11940 LOC_Os04g11956 LOC_Os04g11962 LOC_Os04g11990 LOC_Os04g12000 LOC_Os04g12030 LOC_Os04g12060 LOC_Os04g12070 LOC_Os04g12330 LOC_Os04g12340 LOC_Os04g12360 LOC_Os04g12440
LOC_Os04g12450 LOC_Os04g12480 LOC_Os04g12530 LOC_Os04g12550 LOC_Os04g12620 LOC_Os04g12744 LOC_Os04g12780 LOC_Os04g12790 LOC_Os04g12800 LOC_Os04g12890 LOC_Os04g12950 LOC_Os04g12980 LOC_Os04g13010 LOC_Os04g13040 LOC_Os04g13110 LOC_Os04g13130 LOC_Os04g13150 LOC_Os04g13160 LOC_Os04g13190 LOC_Os04g13200 LOC_Os04g13210 LOC_Os04g13260 LOC_Os04g13350 LOC_Os04g13410 LOC_Os04g13450
LOC_Os04g13470 LOC_Os04g13530 LOC_Os04g13550 LOC_Os04g13580 LOC_Os04g13610 LOC_Os04g13680 LOC_Os04g13690 LOC_Os04g13710 LOC_Os04g13770 LOC_Os04g13860 LOC_Os04g13890 LOC_Os04g13930 LOC_Os04g13970 LOC_Os04g14090 LOC_Os04g14130 LOC_Os04g14140 LOC_Os04g14180 LOC_Os04g14204 LOC_Os04g14210 LOC_Os04g14240 LOC_Os04g14250 LOC_Os04g14270 LOC_Os04g14304 LOC_Os04g14320 LOC_Os04g14340
LOC_Os04g14350 LOC_Os04g14360 LOC_Os04g14370 LOC_Os04g14400 LOC_Os04g14410 LOC_Os04g14510 LOC_Os04g14530 LOC_Os04g14550 LOC_Os04g14560 LOC_Os04g14680 LOC_Os04g14730 LOC_Os04g14740 LOC_Os04g14750 LOC_Os04g14790 LOC_Os04g14820 LOC_Os04g14840 LOC_Os04g14850 LOC_Os04g14860 LOC_Os04g14890 LOC_Os04g14970 LOC_Os04g14980 LOC_Os04g15000 LOC_Os04g15550 LOC_Os04g15570 LOC_Os04g15600
LOC_Os04g15680 LOC_Os04g15780 LOC_Os04g15790 LOC_Os04g15890 LOC_Os04g15900 LOC_Os04g15944 LOC_Os04g16060 LOC_Os04g16070 LOC_Os04g16080 LOC_Os04g16110 LOC_Os04g16140 LOC_Os04g16160 LOC_Os04g16170 LOC_Os04g16190 LOC_Os04g16230 LOC_Os04g16440 LOC_Os04g16500 LOC_Os04g16570 LOC_Os04g16580 LOC_Os04g16630 LOC_Os04g16670 LOC_Os04g16690 LOC_Os04g16850 LOC_Os04g16870 LOC_Os04g16900
LOC_Os04g16940 LOC_Os04g16950 LOC_Os04g17064 LOC_Os04g17080 LOC_Os04g17100 LOC_Os04g17120 LOC_Os04g17130 LOC_Os04g17190 LOC_Os04g17200 LOC_Os04g17220 LOC_Os04g17270 LOC_Os04g17280 LOC_Os04g17310 LOC_Os04g17340 LOC_Os04g17370 LOC_Os04g17410 LOC_Os04g17479 LOC_Os04g17590 LOC_Os04g17700 LOC_Os04g17710 LOC_Os04g17740 LOC_Os04g18030 LOC_Os04g18110 LOC_Os04g18130 LOC_Os04g18140
LOC_Os04g18230 LOC_Os04g18244 LOC_Os04g18280 LOC_Os04g18300 LOC_Os04g18320 LOC_Os04g18360 LOC_Os04g18400 LOC_Os04g18430 LOC_Os04g18490 LOC_Os04g18510 LOC_Os04g18530 LOC_Os04g18570 LOC_Os04g18590 LOC_Os04g18740 LOC_Os04g18780 LOC_Os04g18790 LOC_Os04g18800 LOC_Os04g18820 LOC_Os04g18830 LOC_Os04g18920 LOC_Os04g18930 LOC_Os04g18950 LOC_Os04g18980 LOC_Os04g19030 LOC_Os04g19050
LOC_Os04g19090 LOC_Os04g19310 LOC_Os04g19330 LOC_Os04g19380 LOC_Os04g19390 LOC_Os04g19400 LOC_Os04g19470 LOC_Os04g19490 LOC_Os04g19550 LOC_Os04g19570 LOC_Os04g19590 LOC_Os04g19620 LOC_Os04g19710 LOC_Os04g19740 LOC_Os04g19780 LOC_Os04g19790 LOC_Os04g19830 LOC_Os04g19850 LOC_Os04g19870 LOC_Os04g19920 LOC_Os04g19990 LOC_Os04g20054 LOC_Os04g20090 LOC_Os04g20210 LOC_Os04g20240
LOC_Os04g20320 LOC_Os04g20340 LOC_Os04g20380 LOC_Os04g20450 LOC_Os04g20510 LOC_Os04g20590 LOC_Os04g20640 LOC_Os04g20900 LOC_Os04g20910 LOC_Os04g20930 LOC_Os04g20950 LOC_Os04g20990 LOC_Os04g21020 LOC_Os04g21040 LOC_Os04g21060 LOC_Os04g21100 LOC_Os04g21110 LOC_Os04g21130 LOC_Os04g21230 LOC_Os04g21260 LOC_Os04g21290 LOC_Os04g21320 LOC_Os04g21360 LOC_Os04g21430 LOC_Os04g21470
LOC_Os04g21570 LOC_Os04g21590 LOC_Os04g21610 LOC_Os04g21640 LOC_Os04g21650 LOC_Os04g21660 LOC_Os04g21700 LOC_Os04g21720 LOC_Os04g21740 LOC_Os04g21810 LOC_Os04g21840 LOC_Os04g21880 LOC_Os04g21980 LOC_Os04g22060 LOC_Os04g22110 LOC_Os04g22130 LOC_Os04g22140 LOC_Os04g22190 LOC_Os04g22200 LOC_Os04g22210 LOC_Os04g22220 LOC_Os04g22230 LOC_Os04g22300 LOC_Os04g22330 LOC_Os04g22360
LOC_Os04g22420 LOC_Os04g22450 LOC_Os04g22570 LOC_Os04g22610 LOC_Os04g22620 LOC_Os04g22640 LOC_Os04g22680 LOC_Os04g22700 LOC_Os04g22760 LOC_Os04g22780 LOC_Os04g22790 LOC_Os04g22800 LOC_Os04g22820 LOC_Os04g22870 LOC_Os04g22940 LOC_Os04g22970 LOC_Os04g23000 LOC_Os04g23020 LOC_Os04g23170 LOC_Os04g23180 LOC_Os04g23210 LOC_Os04g23250 LOC_Os04g23330 LOC_Os04g23440 LOC_Os04g23500
LOC_Os04g23510 LOC_Os04g23580 LOC_Os04g23590 LOC_Os04g23660 LOC_Os04g23689 LOC_Os04g23710 LOC_Os04g23720 LOC_Os04g23739 LOC_Os04g23820 LOC_Os04g23830 LOC_Os04g23849 LOC_Os04g23880 LOC_Os04g23890 LOC_Os04g23910 LOC_Os04g23980 LOC_Os04g23990 LOC_Os04g24000 LOC_Os04g24010 LOC_Os04g24020 LOC_Os04g24030 LOC_Os04g24070 LOC_Os04g24090 LOC_Os04g24100 LOC_Os04g24120 LOC_Os04g24140
LOC_Os04g24165 LOC_Os04g24170 LOC_Os04g24190 LOC_Os04g24200 LOC_Os04g24240 LOC_Os04g24290 LOC_Os04g24294 LOC_Os04g24350 LOC_Os04g24360 LOC_Os04g24410 LOC_Os04g24520 LOC_Os04g24530 LOC_Os04g24600 LOC_Os04g24610 LOC_Os04g24710 LOC_Os04g24820 LOC_Os04g24840 LOC_Os04g24900 LOC_Os04g24930 LOC_Os04g24950 LOC_Os04g24960 LOC_Os04g25060 LOC_Os04g25070 LOC_Os04g25080 LOC_Os04g25100
LOC_Os04g25180 LOC_Os04g25260 LOC_Os04g25280 LOC_Os04g25290 LOC_Os04g25320 LOC_Os04g25360 LOC_Os04g25400 LOC_Os04g25410 LOC_Os04g25480 LOC_Os04g25490 LOC_Os04g25550 LOC_Os04g25570 LOC_Os04g25650 LOC_Os04g25660 LOC_Os04g25720 LOC_Os04g25780 LOC_Os04g25784 LOC_Os04g25820 LOC_Os04g25840 LOC_Os04g25900 LOC_Os04g25950 LOC_Os04g25960 LOC_Os04g25990 LOC_Os04g26010 LOC_Os04g26090
LOC_Os04g26140 LOC_Os04g26180 LOC_Os04g26200 LOC_Os04g26360 LOC_Os04g26420 LOC_Os04g26450 LOC_Os04g26460 LOC_Os04g26540 LOC_Os04g26590 LOC_Os04g26620 LOC_Os04g26680 LOC_Os04g26700 LOC_Os04g26841 LOC_Os04g26870 LOC_Os04g26890 LOC_Os04g26930 LOC_Os04g26994 LOC_Os04g27060 LOC_Os04g27080 LOC_Os04g27090 LOC_Os04g27180 LOC_Os04g27200 LOC_Os04g27220 LOC_Os04g27330 LOC_Os04g27380
LOC_Os04g27410 LOC_Os04g27420 LOC_Os04g27480 LOC_Os04g27530 LOC_Os04g27560 LOC_Os04g27570 LOC_Os04g27600 LOC_Os04g27620 LOC_Os04g27630 LOC_Os04g27690 LOC_Os04g27740 LOC_Os04g27750 LOC_Os04g27800 LOC_Os04g27820 LOC_Os04g27840 LOC_Os04g27850 LOC_Os04g27860 LOC_Os04g27870 LOC_Os04g27880 LOC_Os04g27930 LOC_Os04g27960 LOC_Os04g27990 LOC_Os04g28010 LOC_Os04g28040 LOC_Os04g28060
LOC_Os04g28074 LOC_Os04g28090 LOC_Os04g28170 LOC_Os04g28180 LOC_Os04g28250 LOC_Os04g28270 LOC_Os04g28280 LOC_Os04g28290 LOC_Os04g28300 LOC_Os04g28310 LOC_Os04g28320 LOC_Os04g28330 LOC_Os04g28360 LOC_Os04g28370 LOC_Os04g28390 LOC_Os04g28440 LOC_Os04g28470 LOC_Os04g28490 LOC_Os04g28630 LOC_Os04g28640 LOC_Os04g28700 LOC_Os04g28720 LOC_Os04g28805 LOC_Os04g28840 LOC_Os04g28850
LOC_Os04g28860 LOC_Os04g28870 LOC_Os04g28880 LOC_Os04g28970 LOC_Os04g28980 LOC_Os04g29010 LOC_Os04g29040 LOC_Os04g29050 LOC_Os04g29060 LOC_Os04g29080 LOC_Os04g29240 LOC_Os04g29250 LOC_Os04g29380 LOC_Os04g29410 LOC_Os04g29440 LOC_Os04g29469 LOC_Os04g29490 LOC_Os04g29510 LOC_Os04g29610 LOC_Os04g29630 LOC_Os04g29730 LOC_Os04g29770 LOC_Os04g29780 LOC_Os04g29790 LOC_Os04g29850
LOC_Os04g29860 LOC_Os04g29950 LOC_Os04g30000 LOC_Os04g30020 LOC_Os04g30050 LOC_Os04g30070 LOC_Os04g30080 LOC_Os04g30200 LOC_Os04g30220 LOC_Os04g30230 LOC_Os04g30260 LOC_Os04g30320 LOC_Os04g30380 LOC_Os04g30410 LOC_Os04g30430 LOC_Os04g30470 LOC_Os04g30480 LOC_Os04g30520 LOC_Os04g30680 LOC_Os04g30720 LOC_Os04g30780 LOC_Os04g30810 LOC_Os04g30820 LOC_Os04g30880 LOC_Os04g30910
LOC_Os04g30940 LOC_Os04g31000 LOC_Os04g31010 LOC_Os04g31090 LOC_Os04g31130 LOC_Os04g31140 LOC_Os04g31190 LOC_Os04g31230 LOC_Os04g31240 LOC_Os04g31250 LOC_Os04g31270 LOC_Os04g31310 LOC_Os04g31320 LOC_Os04g31340 LOC_Os04g31520 LOC_Os04g31530 LOC_Os04g31540 LOC_Os04g31570 LOC_Os04g31580 LOC_Os04g31630 LOC_Os04g31670 LOC_Os04g31690 LOC_Os04g31700 LOC_Os04g31710 LOC_Os04g31720
LOC_Os04g31804 LOC_Os04g31820 LOC_Os04g31840 LOC_Os04g31850 LOC_Os04g31870 LOC_Os04g31910 LOC_Os04g31960 LOC_Os04g31971 LOC_Os04g32010 LOC_Os04g32060 LOC_Os04g32080 LOC_Os04g32090 LOC_Os04g32150 LOC_Os04g32160 LOC_Os04g32170 LOC_Os04g32180 LOC_Os04g32190 LOC_Os04g32200 LOC_Os04g32220 LOC_Os04g32250 LOC_Os04g32260 LOC_Os04g32300 LOC_Os04g32310 LOC_Os04g32320 LOC_Os04g32390
LOC_Os04g32430 LOC_Os04g32460 LOC_Os04g32490 LOC_Os04g32510 LOC_Os04g32570 LOC_Os04g32600 LOC_Os04g32610 LOC_Os04g32650 LOC_Os04g32670 LOC_Os04g32710 LOC_Os04g32720 LOC_Os04g32760 LOC_Os04g32790 LOC_Os04g32870 LOC_Os04g32890 LOC_Os04g32900 LOC_Os04g32930 LOC_Os04g33020 LOC_Os04g33030 LOC_Os04g33040 LOC_Os04g33050 LOC_Os04g33080 LOC_Os04g33120 LOC_Os04g33130 LOC_Os04g33230
LOC_Os04g33280 LOC_Os04g33300 LOC_Os04g33310 LOC_Os04g33330 LOC_Os04g33370 LOC_Os04g33460 LOC_Os04g33470 LOC_Os04g33480 LOC_Os04g33550 LOC_Os04g33620 LOC_Os04g33630 LOC_Os04g33650 LOC_Os04g33710 LOC_Os04g33720 LOC_Os04g33830 LOC_Os04g33840 LOC_Os04g33870 LOC_Os04g33885 LOC_Os04g33890 LOC_Os04g33970 LOC_Os04g33980 LOC_Os04g34000 LOC_Os04g34030 LOC_Os04g34050 LOC_Os04g34100
LOC_Os04g34130 LOC_Os04g34140 LOC_Os04g34160 LOC_Os04g34180 LOC_Os04g34220 LOC_Os04g34340 LOC_Os04g34440 LOC_Os04g34480 LOC_Os04g34500 LOC_Os04g34550 LOC_Os04g34590 LOC_Os04g34640 LOC_Os04g34650 LOC_Os04g34670 LOC_Os04g34690 LOC_Os04g34740 LOC_Os04g34760 LOC_Os04g34810 LOC_Os04g34850 LOC_Os04g34880 LOC_Os04g34890 LOC_Os04g34930 LOC_Os04g34950 LOC_Os04g34960 LOC_Os04g34970
LOC_Os04g34976 LOC_Os04g34984 LOC_Os04g35020 LOC_Os04g35030 LOC_Os04g35060 LOC_Os04g35080 LOC_Os04g35090 LOC_Os04g35130 LOC_Os04g35160 LOC_Os04g35170 LOC_Os04g35200 LOC_Os04g35220 LOC_Os04g35250 LOC_Os04g35260 LOC_Os04g35280 LOC_Os04g35290 LOC_Os04g35300 LOC_Os04g35305 LOC_Os04g35310 LOC_Os04g35390 LOC_Os04g35470 LOC_Os04g35480 LOC_Os04g35490 LOC_Os04g35500 LOC_Os04g35520
LOC_Os04g35580 LOC_Os04g35650 LOC_Os04g35670 LOC_Os04g35730 LOC_Os04g35760 LOC_Os04g35770 LOC_Os04g35860 LOC_Os04g35864 LOC_Os04g35880 LOC_Os04g35910 LOC_Os04g35930 LOC_Os04g35990 LOC_Os04g36010 LOC_Os04g36020 LOC_Os04g36050 LOC_Os04g36600 LOC_Os04g36610 LOC_Os04g36620 LOC_Os04g36630 LOC_Os04g36640 LOC_Os04g36650 LOC_Os04g36660 LOC_Os04g36680 LOC_Os04g36710 LOC_Os04g36720
LOC_Os04g36730 LOC_Os04g36840 LOC_Os04g36850 LOC_Os04g36880 LOC_Os04g37410 LOC_Os04g37460 LOC_Os04g37470 LOC_Os04g37510 LOC_Os04g37520 LOC_Os04g37530 LOC_Os04g37630 LOC_Os04g37640 LOC_Os04g37660 LOC_Os04g37680 LOC_Os04g37690 LOC_Os04g37730 LOC_Os04g37740 LOC_Os04g37790 LOC_Os04g37830 LOC_Os04g37860 LOC_Os04g37890 LOC_Os04g37930 LOC_Os04g37940 LOC_Os04g37960 LOC_Os04g38000
LOC_Os04g38060 LOC_Os04g38070 LOC_Os04g38230 LOC_Os04g38250 LOC_Os04g38270 LOC_Os04g38310 LOC_Os04g38330 LOC_Os04g38400 LOC_Os04g38500 LOC_Os04g38520 LOC_Os04g38525 LOC_Os04g38560 LOC_Os04g38600 LOC_Os04g38620 LOC_Os04g38630 LOC_Os04g38700 LOC_Os04g38730 LOC_Os04g38800 LOC_Os04g38885 LOC_Os04g38930 LOC_Os04g38980 LOC_Os04g39000 LOC_Os04g39050 LOC_Os04g39070 LOC_Os04g39140
LOC_Os04g39160 LOC_Os04g39210 LOC_Os04g39220 LOC_Os04g39250 LOC_Os04g39270 LOC_Os04g39340 LOC_Os04g39360 LOC_Os04g39390 LOC_Os04g39410 LOC_Os04g39420 LOC_Os04g39520 LOC_Os04g39570 LOC_Os04g39590 LOC_Os04g39610 LOC_Os04g39650 LOC_Os04g39660 LOC_Os04g39670 LOC_Os04g39700 LOC_Os04g39720 LOC_Os04g39770 LOC_Os04g39800 LOC_Os04g39814 LOC_Os04g39880 LOC_Os04g39890 LOC_Os04g40000
LOC_Os04g40010 LOC_Os04g40040 LOC_Os04g40080 LOC_Os04g40120 LOC_Os04g40130 LOC_Os04g40250 LOC_Os04g40300 LOC_Os04g40320 LOC_Os04g40370 LOC_Os04g40380 LOC_Os04g40390 LOC_Os04g40400 LOC_Os04g40430 LOC_Os04g40460 LOC_Os04g40475 LOC_Os04g40490 LOC_Os04g40500 LOC_Os04g40520 LOC_Os04g40550 LOC_Os04g40620 LOC_Os04g40720 LOC_Os04g40730 LOC_Os04g40740 LOC_Os04g40750 LOC_Os04g40770
LOC_Os04g40830 LOC_Os04g40840 LOC_Os04g40850 LOC_Os04g40870 LOC_Os04g40880 LOC_Os04g40900 LOC_Os04g40930 LOC_Os04g40970 LOC_Os04g40990 LOC_Os04g41010 LOC_Os04g41020 LOC_Os04g41030 LOC_Os04g41080 LOC_Os04g41120 LOC_Os04g41130 LOC_Os04g41140 LOC_Os04g41150 LOC_Os04g41189 LOC_Os04g41200 LOC_Os04g41220 LOC_Os04g41229 LOC_Os04g41300 LOC_Os04g41330 LOC_Os04g41360 LOC_Os04g41450
LOC_Os04g41480 LOC_Os04g41640 LOC_Os04g41660 LOC_Os04g41810 LOC_Os04g41820 LOC_Os04g41890 LOC_Os04g41900 LOC_Os04g41950 LOC_Os04g42010 LOC_Os04g42020 LOC_Os04g42030 LOC_Os04g42090 LOC_Os04g42095 LOC_Os04g42120 LOC_Os04g42200 LOC_Os04g42220 LOC_Os04g42230 LOC_Os04g42270 LOC_Os04g42280 LOC_Os04g42340 LOC_Os04g42380 LOC_Os04g42451 LOC_Os04g42530 LOC_Os04g42540 LOC_Os04g42560
LOC_Os04g42580 LOC_Os04g42680 LOC_Os04g42690 LOC_Os04g42800 LOC_Os04g42870 LOC_Os04g42880 LOC_Os04g42960 LOC_Os04g42970 LOC_Os04g42990 LOC_Os04g43030 LOC_Os04g43050 LOC_Os04g43080 LOC_Os04g43120 LOC_Os04g43140 LOC_Os04g43170 LOC_Os04g43260 LOC_Os04g43340 LOC_Os04g43370 LOC_Os04g43380 LOC_Os04g43400 LOC_Os04g43430 LOC_Os04g43440 LOC_Os04g43550 LOC_Os04g43580 LOC_Os04g43590
LOC_Os04g43610 LOC_Os04g43650 LOC_Os04g43690 LOC_Os04g43700 LOC_Os04g43750 LOC_Os04g43760 LOC_Os04g43770 LOC_Os04g43790 LOC_Os04g43800 LOC_Os04g43880 LOC_Os04g43930 LOC_Os04g43960 LOC_Os04g44060 LOC_Os04g44070 LOC_Os04g44090 LOC_Os04g44110 LOC_Os04g44170 LOC_Os04g44180 LOC_Os04g44240 LOC_Os04g44270 LOC_Os04g44290 LOC_Os04g44380 LOC_Os04g44390 LOC_Os04g44400 LOC_Os04g44420
LOC_Os04g44430 LOC_Os04g44540 LOC_Os04g44550 LOC_Os04g44590 LOC_Os04g44620 LOC_Os04g44660 LOC_Os04g44670 LOC_Os04g44690 LOC_Os04g44710 LOC_Os04g44760 LOC_Os04g44780 LOC_Os04g44810 LOC_Os04g44880 LOC_Os04g44990 LOC_Os04g45100 LOC_Os04g45220 LOC_Os04g45240 LOC_Os04g45280 LOC_Os04g45300 LOC_Os04g45310 LOC_Os04g45340 LOC_Os04g45350 LOC_Os04g45360 LOC_Os04g45440 LOC_Os04g45550
LOC_Os04g45560 LOC_Os04g45620 LOC_Os04g45650 LOC_Os04g45670 LOC_Os04g45750 LOC_Os04g45810 LOC_Os04g45821 LOC_Os04g45870 LOC_Os04g45900 LOC_Os04g45910 LOC_Os04g45940 LOC_Os04g45950 LOC_Os04g45970 LOC_Os04g46010 LOC_Os04g46030 LOC_Os04g46040 LOC_Os04g46079 LOC_Os04g46100 LOC_Os04g46110 LOC_Os04g46170 LOC_Os04g46190 LOC_Os04g46200 LOC_Os04g46260 LOC_Os04g46270 LOC_Os04g46310
LOC_Os04g46360 LOC_Os04g46370 LOC_Os04g46380 LOC_Os04g46384 LOC_Os04g46430 LOC_Os04g46520 LOC_Os04g46550 LOC_Os04g46580 LOC_Os04g46610 LOC_Os04g46620 LOC_Os04g46639 LOC_Os04g46730 LOC_Os04g46770 LOC_Os04g46790 LOC_Os04g46800 LOC_Os04g46894 LOC_Os04g46910 LOC_Os04g47010 LOC_Os04g47140 LOC_Os04g47190 LOC_Os04g47200 LOC_Os04g47270 LOC_Os04g47370 LOC_Os04g47380 LOC_Os04g47470
LOC_Os04g47500 LOC_Os04g47520 LOC_Os04g47530 LOC_Os04g47560 LOC_Os04g47570 LOC_Os04g47590 LOC_Os04g47630 LOC_Os04g47640 LOC_Os04g47650 LOC_Os04g47680 LOC_Os04g47700 LOC_Os04g47750 LOC_Os04g47780 LOC_Os04g47790 LOC_Os04g47830 LOC_Os04g47900 LOC_Os04g47912 LOC_Os04g47940 LOC_Os04g47950 LOC_Os04g47960 LOC_Os04g47970 LOC_Os04g48010 LOC_Os04g48020 LOC_Os04g48060 LOC_Os04g48080
LOC_Os04g48140 LOC_Os04g48230 LOC_Os04g48240 LOC_Os04g48310 LOC_Os04g48320 LOC_Os04g48330 LOC_Os04g48480 LOC_Os04g48500 LOC_Os04g48570 LOC_Os04g48580 LOC_Os04g48630 LOC_Os04g48660 LOC_Os04g48690 LOC_Os04g48710 LOC_Os04g48720 LOC_Os04g48740 LOC_Os04g48800 LOC_Os04g48950 LOC_Os04g48970 LOC_Os04g49010 LOC_Os04g49020 LOC_Os04g49050 LOC_Os04g49060 LOC_Os04g49070 LOC_Os04g49080
LOC_Os04g49110 LOC_Os04g49180 LOC_Os04g49220 LOC_Os04g49280 LOC_Os04g49290 LOC_Os04g49500 LOC_Os04g49520 LOC_Os04g49530 LOC_Os04g49580 LOC_Os04g49600 LOC_Os04g49685 LOC_Os04g49720 LOC_Os04g49840 LOC_Os04g49860 LOC_Os04g49880 LOC_Os04g49920 LOC_Os04g49960 LOC_Os04g49970 LOC_Os04g50040 LOC_Os04g50090 LOC_Os04g50130 LOC_Os04g50168 LOC_Os04g50180 LOC_Os04g50200 LOC_Os04g50208
LOC_Os04g50212 LOC_Os04g50660 LOC_Os04g50670 LOC_Os04g50720 LOC_Os04g50750 LOC_Os04g50780 LOC_Os04g50790 LOC_Os04g50800 LOC_Os04g50840 LOC_Os04g50860 LOC_Os04g50864 LOC_Os04g50870 LOC_Os04g50990 LOC_Os04g51009 LOC_Os04g51020 LOC_Os04g51050 LOC_Os04g51090 LOC_Os04g51140 LOC_Os04g51180 LOC_Os04g51240 LOC_Os04g51250 LOC_Os04g51270 LOC_Os04g51280 LOC_Os04g51320 LOC_Os04g51360
LOC_Os04g51420 LOC_Os04g51460 LOC_Os04g51480 LOC_Os04g51600 LOC_Os04g51630 LOC_Os04g51640 LOC_Os04g51680 LOC_Os04g51700 LOC_Os04g51800 LOC_Os04g51850 LOC_Os04g51900 LOC_Os04g51930 LOC_Os04g51960 LOC_Os04g51970 LOC_Os04g51990 LOC_Os04g52040 LOC_Os04g52050 LOC_Os04g52060 LOC_Os04g52100 LOC_Os04g52120 LOC_Os04g52130 LOC_Os04g52140 LOC_Os04g52164 LOC_Os04g52240 LOC_Os04g52250
LOC_Os04g52260 LOC_Os04g52290 LOC_Os04g52300 LOC_Os04g52330 LOC_Os04g52340 LOC_Os04g52361 LOC_Os04g52400 LOC_Os04g52420 LOC_Os04g52440 LOC_Os04g52540 LOC_Os04g52560 LOC_Os04g52570 LOC_Os04g52580 LOC_Os04g52614 LOC_Os04g52650 LOC_Os04g52680 LOC_Os04g52684 LOC_Os04g52700 LOC_Os04g52710 LOC_Os04g52725 LOC_Os04g52740 LOC_Os04g52750 LOC_Os04g52760 LOC_Os04g52770 LOC_Os04g52790
LOC_Os04g52800 LOC_Os04g52850 LOC_Os04g52890 LOC_Os04g53030 LOC_Os04g53060 LOC_Os04g53160 LOC_Os04g53170 LOC_Os04g53200 LOC_Os04g53214 LOC_Os04g53330 LOC_Os04g53340 LOC_Os04g53370 LOC_Os04g53380 LOC_Os04g53410 LOC_Os04g53440 LOC_Os04g53460 LOC_Os04g53490 LOC_Os04g53530 LOC_Os04g53544 LOC_Os04g53550 LOC_Os04g53600 LOC_Os04g53612 LOC_Os04g53620 LOC_Os04g53650 LOC_Os04g53660
LOC_Os04g53670 LOC_Os04g53680 LOC_Os04g53690 LOC_Os04g53730 LOC_Os04g53790 LOC_Os04g53800 LOC_Os04g53830 LOC_Os04g53840 LOC_Os04g53930 LOC_Os04g53950 LOC_Os04g53994 LOC_Os04g54090 LOC_Os04g54100 LOC_Os04g54190 LOC_Os04g54210 LOC_Os04g54270 LOC_Os04g54330 LOC_Os04g54340 LOC_Os04g54380 LOC_Os04g54390 LOC_Os04g54410 LOC_Os04g54420 LOC_Os04g54450 LOC_Os04g54564 LOC_Os04g54570
LOC_Os04g54580 LOC_Os04g54610 LOC_Os04g54630 LOC_Os04g54660 LOC_Os04g54710 LOC_Os04g54820 LOC_Os04g54840 LOC_Os04g54850 LOC_Os04g54900 LOC_Os04g54920 LOC_Os04g54930 LOC_Os04g54960 LOC_Os04g55070 LOC_Os04g55130 LOC_Os04g55210 LOC_Os04g55220 LOC_Os04g55230 LOC_Os04g55280 LOC_Os04g55310 LOC_Os04g55330 LOC_Os04g55360 LOC_Os04g55400 LOC_Os04g55450 LOC_Os04g55480 LOC_Os04g55540
LOC_Os04g55570 LOC_Os04g55590 LOC_Os04g55610 LOC_Os04g55670 LOC_Os04g55680 LOC_Os04g55690 LOC_Os04g55700 LOC_Os04g55720 LOC_Os04g55730 LOC_Os04g55770 LOC_Os04g55780 LOC_Os04g55790 LOC_Os04g55840 LOC_Os04g55850 LOC_Os04g55860 LOC_Os04g55870 LOC_Os04g55879 LOC_Os04g55899 LOC_Os04g55970 LOC_Os04g55980 LOC_Os04g56000 LOC_Os04g56010 LOC_Os04g56020 LOC_Os04g56050 LOC_Os04g56100
